# Adamts4
Organism: Mus musculus (translated from human by orthology)
Modification: cleavage
Protein name: A disintegrin and metalloproteinase with thrombospondin motifs 4

Substrates and sites (the sources may list a subunit or partner of the modifying enzyme):
- Acan: Glu392 [SIGNOR; PMID 9202061]